Organism: Synergistes jonesii. Proteins placed by automatic annotation (unreviewed entries).

Sub-pathway: 2-hydroxy-3-oxobutyl phosphate from D-ribulose 5-phosphate
Step 1 of 1: 3,4-dihydroxy-2-butanone-4-phosphate synthase (EC 4.1.99.12). Genes: ribB (EH55_06510, A0A073IR81)
  D-ribulose 5-phosphate = (2S)-2-hydroxy-3-oxobutyl phosphate + formate + H(+) [RHEA:18457]
Step 1 of 1: 3,4-dihydroxy-2-butanone-4-phosphate synthase (EC 4.1.99.12); GTP cyclohydrolase II (EC 3.5.4.25). Genes: ribBA (EH55_10780, A0A073J0V2)
  D-ribulose 5-phosphate = (2S)-2-hydroxy-3-oxobutyl phosphate + formate + H(+) [RHEA:18457]
  GTP + 4 H2O = 2,5-diamino-6-hydroxy-4-(5-phosphoribosylamino)-pyrimidine + formate + 2 phosphate + 3 H(+) [RHEA:23704]

Sub-pathway: 5-amino-6-(D-ribitylamino)uracil from GTP
Step 2 of 4: diaminohydroxyphosphoribosylaminopyrimidine deaminase (EC 3.5.4.26); 5-amino-6-(5-phosphoribosylamino)uracil reductase (EC 1.1.1.193). Genes: EH55_10790 (A0A073INI6)
  2,5-diamino-6-hydroxy-4-(5-phosphoribosylamino)-pyrimidine + H2O + H(+) = 5-amino-6-(5-phospho-D-ribosylamino)uracil + NH4(+) [RHEA:21868]
  5-amino-6-(5-phospho-D-ribitylamino)uracil + NADP(+) = 5-amino-6-(5-phospho-D-ribosylamino)uracil + NADPH + H(+) [RHEA:17845]

Sub-pathway: riboflavin from 2-hydroxy-3-oxobutyl phosphate and 5-amino-6-(D-ribitylamino)uracil
Step 1 of 2: 6,7-dimethyl-8-ribityllumazine synthase (EC 2.5.1.78). Genes: ribH (EH55_10775, A0A073IPA3)
  (2S)-2-hydroxy-3-oxobutyl phosphate + 5-amino-6-(D-ribitylamino)uracil = 6,7-dimethyl-8-(1-D-ribityl)lumazine + phosphate + 2 H2O + H(+) [RHEA:26152]

Pathway: riboflavin biosynthesis (cofactor biosynthesis) in Synergistes jonesii.
